CTP biosynthesis via de novo pathway in Agromyces bracchium

Class: Pyrimidine metabolism. Proteins placed by automatic annotation (unreviewed entries).

Sub-pathway: UDP from UMP (UMPK route)
Step 1 of 1: UMP kinase (EC 2.7.4.22). Genes: pyrH (GJ743_12510, A0A6I3M6T5)
  UMP + ATP = UDP + ADP [RHEA:24400]

Sub-pathway: CTP from UDP
Step 2 of 2: CTP synthase (glutamine hydrolyzing) (EC 6.3.4.2). Genes: pyrG (GJ743_04875, A0A6I3MB18)
  UTP + L-glutamine + ATP + H2O = CTP + L-glutamate + ADP + phosphate + 2 H(+) [RHEA:26426]
  UTP + NH4(+) + ATP = CTP + ADP + phosphate + 2 H(+) [RHEA:16597]
  L-glutamine + H2O = L-glutamate + NH4(+) [RHEA:15889]
